Protein translocation > mitochondrion
Quercus lobata, MapMan bin assignment (PLAZA 5.0)

Identifier: 23.2
Parent bin: Protein translocation
Child terms with annotated genes: Protein translocation > mitochondrion > outer mitochondrion membrane TOM translocation system (8); Protein translocation > mitochondrion > outer mitochondrion membrane SAM insertion system (3); Protein translocation > mitochondrion > inner mitochondrion membrane TIM translocation system (12); Protein translocation > mitochondrion > inner mitochondrion membrane TIM22 insertion system (9); Protein translocation > mitochondrion > inner mitochondrion membrane presequence-dependent insertion system (1)

Protein translocation > mitochondrion > outer mitochondrion membrane TOM translocation system (8):
- LOC115964161 (mitochondrial import receptor subunit TOM40-1-like)
- LOC115968770 (Mitochondrial outer membrane translocase complex, subunit Tom7)
- LOC115982219 (mitochondrial import receptor subunit TOM20)
- LOC115995169 (mitochondrial import receptor subunit TOM9-2-like)
- QL01p000749
- QL02p071435
- QL12p002452
- TOM40 (translocase of the outer mitochondrial membrane 40)

Protein translocation > mitochondrion > outer mitochondrion membrane SAM insertion system (3):
- LOC115957286 (Outer membrane OMP85 family protein)
- LOC115972510 (metaxin-like protein)
- QL05p087685

Protein translocation > mitochondrion > inner mitochondrion membrane TIM translocation system (12):
- LOC115954194 (Chaperone DnaJ-domain superfamily protein)
- LOC115962495 (mitochondrial import inner membrane translocase subunit TIM14-3-like)
- LOC115962546 (Protein Transporter, Pam16)
- LOC115971870 (mitochondrial import inner membrane translocase subunit TIM44-2-like)
- LOC115975631 (mitochondrial import inner membrane translocase subunit TIM17-2-like)
- LOC115987033 (mitochondrial import inner membrane translocase subunit TIM23-1-like)
- LOC115988596 (mitochondrial import inner membrane translocase subunit TIM23-1-like)
- QL07p023149
- QL08p056722
- QL09p042955
- QL10p046393
- TIM50 (Haloacid dehalogenase-like hydrolase (HAD) superfamily protein)

Protein translocation > mitochondrion > inner mitochondrion membrane TIM22 insertion system (9):
TIM10, TIM13, QL07p048307, QL02p079044, QL10p001732, QL02p091823, QL01p031927, QL05p049336, LOC115990027

Protein translocation > mitochondrion > inner mitochondrion membrane presequence-dependent insertion system (1):
- QL02p030669
